Organism: Pirellula staleyi DSM 6068. Proteins placed by automatic annotation (unreviewed entries).

Sub-pathway: 5-phospho-alpha-D-ribose 1-diphosphate from D-ribose 5-phosphate (route I)
Step 1 of 1: ribose-phosphate diphosphokinase (EC 2.7.6.1). Genes: prs (Psta_2675, D2R6P4)
  D-ribose 5-phosphate + ATP = 5-phospho-alpha-D-ribose 1-diphosphate + AMP + H(+) [RHEA:15609]

Pathway: 5-phospho-alpha-D-ribose 1-diphosphate biosynthesis (metabolic intermediate biosynthesis) in Pirellula staleyi DSM 6068.
